Organism: Sequoiadendron giganteum
Source: MapMan bin assignment (PLAZA 5.0)

Genes assigned to this bin (1):
- SEGI_09674

MapMan bin: Cell cycle organisation > mitosis and meiosis > meiotic recombination > meiotic crossover > FANCM-MHF DNA remodeling complex > DNA translocase component FANCM
Identifier: 13.3.5.5.4.1
Parent bin: Cell cycle organisation > mitosis and meiosis > meiotic recombination > meiotic crossover > FANCM-MHF DNA remodeling complex
